A KEGG organism pathway
Organism: Chryseobacterium gambrini (Prokaryotes > Bacteria > Bacteroidota > Chryseobacterium)
Genes are placed on KEGG's reference pathway by orthology. The organism may not use every step.
Only part of this genome's gene assignments is listed here.

## Reaction sequence 1 (genes listed for only part of it)
1) L-Aspartate => 4-Phospho-L-aspartate. ATP + L-Aspartate <=> ADP + 4-Phospho-L-aspartate (R00480, EC 2.7.2.4). Catalysed by bifunctional aspartokinase / homoserine dehydrogenase 1: thrA (PFY09_08925).
2) 4-Phospho-L-aspartate => L-Aspartate 4-semialdehyde. L-Aspartate 4-semialdehyde + Orthophosphate + NADP+ <=> 4-Phospho-L-aspartate + NADPH + H+ (R02291, EC 1.2.1.11). Catalysed by aspartate-semialdehyde dehydrogenase: PFY09_14425.
3) L-Aspartate 4-semialdehyde => (2S,4S)-4-Hydroxy-2,3,4,5-tetrahydrodipicolinate. L-Aspartate 4-semialdehyde + Pyruvate <=> (2S,4S)-4-Hydroxy-2,3,4,5-tetrahydrodipicolinate + H2O (R10147, EC 4.3.3.7). Catalysed by 4-hydroxy-tetrahydrodipicolinate synthase: dapA (PFY09_17685).
4) (2S,4S)-4-Hydroxy-2,3,4,5-tetrahydrodipicolinate => 2,3,4,5-Tetrahydrodipicolinate. 2,3,4,5-Tetrahydrodipicolinate + NAD+ + H2O <=> (2S,4S)-4-Hydroxy-2,3,4,5-tetrahydrodipicolinate + NADH + H+ (R04198, EC 1.17.1.8). Catalysed by 4-hydroxy-tetrahydrodipicolinate reductase: dapB (PFY09_19095). Alternatively: 2,3,4,5-Tetrahydrodipicolinate + NADP+ + H2O <=> (2S,4S)-4-Hydroxy-2,3,4,5-tetrahydrodipicolinate + NADPH + H+ (R04199, EC 1.17.1.8). Catalysed by 4-hydroxy-tetrahydrodipicolinate reductase: dapB.
5) 2,3,4,5-Tetrahydrodipicolinate => N-Succinyl-2-L-amino-6-oxoheptanedioate. Reaction R04365.
6) N-Succinyl-2-L-amino-6-oxoheptanedioate <=> N-Succinyl-LL-2,6-diaminoheptanedioate. N-Succinyl-LL-2,6-diaminoheptanedioate + 2-Oxoglutarate <=> N-Succinyl-2-L-amino-6-oxoheptanedioate + L-Glutamate (R04475, EC 2.6.1.17). Catalysed by acetylornithine/N-succinyldiaminopimelate aminotransferase: PFY09_08235.
7) N-Succinyl-LL-2,6-diaminoheptanedioate => LL-2,6-Diaminoheptanedioate. Reaction R02734.
8) LL-2,6-Diaminoheptanedioate <=> meso-2,6-Diaminoheptanedioate (R02735, EC 5.1.1.7). Catalysed by diaminopimelate epimerase: dapF (PFY09_00350).
9) meso-2,6-Diaminoheptanedioate => L-Lysine. meso-2,6-Diaminoheptanedioate <=> L-Lysine + CO2 (R00451, EC 4.1.1.20). Catalysed by diaminopimelate decarboxylase: lysA (PFY09_13760).

## Further reactions
* UDP-N-acetylmuramoyl-L-alanyl-gamma-D-glutamyl-meso-2,6-diaminopimelate => UDP-N-acetylmuramoyl-L-alanyl-D-glutamyl-6-carboxy-L-lysyl-D-alanyl-D-alanine. ATP + UDP-N-acetylmuramoyl-L-alanyl-gamma-D-glutamyl-meso-2,6-diaminopimelate + D-Alanyl-D-alanine <=> ADP + Orthophosphate + UDP-N-acetylmuramoyl-L-alanyl-D-glutamyl-6-carboxy-L-lysyl-D-alanyl-D-alanine (R04617, EC 6.3.2.10). Catalysed by UDP-N-acetylmuramoyl-tripeptide--D-alanyl-D-alanine ligase: murF (PFY09_06295).
* L-Homoserine <=> L-Aspartate 4-semialdehyde. L-Homoserine + NAD+ <=> L-Aspartate 4-semialdehyde + NADH + H+ (R01773, EC 1.1.1.3). Catalysed by bifunctional aspartokinase / homoserine dehydrogenase 1: thrA.
* L-Homoserine <=> L-Aspartate 4-semialdehyde. L-Homoserine + NADP+ <=> L-Aspartate 4-semialdehyde + NADPH + H+ (R01775, EC 1.1.1.3). Catalysed by bifunctional aspartokinase / homoserine dehydrogenase 1: thrA.

Name of this pathway: Lysine biosynthesis - Chryseobacterium gambrini
KEGG pathway cgam00300
Class: Metabolism > Amino acid metabolism
